# Protein modification > phosphorylation > TKL protein kinase superfamily > protein kinase (LRR-IX)

Organism: Calamus simplicifolius
Source: MapMan bin assignment (PLAZA 5.0)

Genes assigned to this bin (7):
CALSI_Maker00035710, CALSI_Maker00004540, CALSI_Maker00049117, CALSI_Maker00042114, CALSI_Maker00019982, CALSI_Maker00012515, CALSI_Maker00012284

Identifier: 18.4.1.9
Parent bin: Protein modification > phosphorylation > TKL protein kinase superfamily
